A KEGG organism pathway
Organism: Neobacillus mesonae (Prokaryotes > Bacteria > Bacilli > Neobacillus)
Derived from the reference map by orthology, which does not show that the pathway is active here.

Genes
* CHR53_23520: undecaprenyl/decaprenyl-phosphate alpha-N-acetylglucosaminyl 1-phosphate transferase [K02851; EC 2.7.8.33, 2.7.8.35]
* CHR53_12440: glycosyltransferase family 2 protein [K11936; EC 2.4.1.-]
* cysE (CHR53_00575): serine O-acetyltransferase [K00640; EC 2.3.1.30]

This pathway is Exopolysaccharide biosynthesis - Neobacillus mesonae.
KEGG pathway nmk00543
Class: Metabolism > Glycan biosynthesis and metabolism
